A KEGG organism pathway
Organism: Plasmodium brasilianum (Eukaryotes > Protists > Alveolates > Apicomplexans)
Derived from the reference map by orthology, which does not show that the pathway is active here.

Reaction sequence 1
1. Oxaloacetate + Acetyl-CoA <=> Citrate. Citrate + CoA <=> Acetyl-CoA + H2O + Oxaloacetate (R00351, EC 2.3.3.1). Catalysed by citrate synthase: MKS88_003284 (92371371).
2. Citrate <=> Isocitrate. Citrate <=> cis-Aconitate + H2O (R01325, EC 4.2.1.3). Catalysed by aconitate hydratase: MKS88_004166 (92372253). Then: Isocitrate <=> cis-Aconitate + H2O (R01900, EC 4.2.1.3). Catalysed by aconitate hydratase: MKS88_004166. Alternatively: Citrate <=> Isocitrate (R01324, EC 4.2.1.3). Catalysed by aconitate hydratase: MKS88_004166.
3. Isocitrate => 2-Oxoglutarate. Isocitrate + NADP+ <=> Oxalosuccinate + NADPH + H+ (R01899, EC 1.1.1.42). Catalysed by isocitrate dehydrogenase: MKS88_004132 (92372219). Then: Oxalosuccinate <=> 2-Oxoglutarate + CO2 (R00268, EC 1.1.1.42). Catalysed by isocitrate dehydrogenase: MKS88_004132. Alternatively: Isocitrate + NADP+ <=> 2-Oxoglutarate + CO2 + NADPH + H+ (R00267, EC 1.1.1.42). Catalysed by isocitrate dehydrogenase: MKS88_004132.

Reaction sequence 2
1. Pyruvate + Thiamin diphosphate => 2-(alpha-Hydroxyethyl)thiamine diphosphate. Pyruvate + Thiamin diphosphate <=> 2-(alpha-Hydroxyethyl)thiamine diphosphate + CO2 (R00014, EC 1.2.4.1). Catalysed by pyruvate dehydrogenase E1 component subunit alpha: MKS88_002844 (92370932); pyruvate dehydrogenase E1 component subunit beta: MKS88_004615 (92372702).
2. 2-(alpha-Hydroxyethyl)thiamine diphosphate + Enzyme N6-(lipoyl)lysine <=> [Dihydrolipoyllysine-residue acetyltransferase] S-acetyldihydrolipoyllysine + Thiamin diphosphate (R03270, EC 1.2.4.1). Catalysed by pyruvate dehydrogenase E1 component subunit alpha: MKS88_002844; pyruvate dehydrogenase E1 component subunit beta: MKS88_004615.
3. [Dihydrolipoyllysine-residue acetyltransferase] S-acetyldihydrolipoyllysine <=> Acetyl-CoA + Enzyme N6-(dihydrolipoyl)lysine. Acetyl-CoA + Enzyme N6-(dihydrolipoyl)lysine <=> CoA + [Dihydrolipoyllysine-residue acetyltransferase] S-acetyldihydrolipoyllysine (R02569, EC 2.3.1.12). Catalysed by pyruvate dehydrogenase E2 component (dihydrolipoyllysine-residue acetyltransferase): MKS88_000010 (92368100).
  Alternative to steps 1-3: Pyruvate => Acetyl-CoA. Pyruvate + CoA + NAD+ <=> Acetyl-CoA + CO2 + NADH + H+ (R00209, EC 1.2.1.104). Catalysed by pyruvate dehydrogenase E1 component subunit alpha: MKS88_002844; pyruvate dehydrogenase E1 component subunit beta: MKS88_004615; dihydrolipoyl dehydrogenase: MKS88_001440 (92369528), MKS88_005712 (92373799); pyruvate dehydrogenase E2 component (dihydrolipoyllysine-residue acetyltransferase): MKS88_000010.
4. Enzyme N6-(dihydrolipoyl)lysine <=> Enzyme N6-(lipoyl)lysine. Enzyme N6-(dihydrolipoyl)lysine + NAD+ <=> Enzyme N6-(lipoyl)lysine + NADH + H+ (R07618, EC 1.8.1.4). Catalysed by dihydrolipoyl dehydrogenase: MKS88_001440, MKS88_005712.

Reaction sequence 3
1. Acetyl-CoA + Oxaloacetate <=> Citrate. Reaction R00351 (MKS88_003284), as in step 1 of reaction sequence 1.
2. Citrate <=> Isocitrate. Reaction R01325 (MKS88_004166), as in step 2 of reaction sequence 1. Then: Reaction R01900 (MKS88_004166), as in step 2 of reaction sequence 1. Alternatively: Reaction R01324 (MKS88_004166), as in step 2 of reaction sequence 1.
3. Isocitrate => 2-Oxoglutarate. Reaction R01899 (MKS88_004132), as in step 3 of reaction sequence 1. Then: Reaction R00268 (MKS88_004132), as in step 3 of reaction sequence 1. Alternatively: Reaction R00267 (MKS88_004132), as in step 3 of reaction sequence 1.
4. 2-Oxoglutarate + Enzyme N6-(lipoyl)lysine => [Dihydrolipoyllysine-residue succinyltransferase] S-succinyldihydrolipoyllysine. 2-Oxoglutarate + Thiamin diphosphate <=> 3-Carboxy-1-hydroxypropyl-ThPP + CO2 (R00621, EC 1.2.4.2). Catalysed by 2-oxoglutarate dehydrogenase E1 component: MKS88_001379 (92369467). Then: 3-Carboxy-1-hydroxypropyl-ThPP + Enzyme N6-(lipoyl)lysine <=> [Dihydrolipoyllysine-residue succinyltransferase] S-succinyldihydrolipoyllysine + Thiamin diphosphate (R03316, EC 1.2.4.2). Catalysed by 2-oxoglutarate dehydrogenase E1 component: MKS88_001379. Alternatively: 2-Oxoglutarate + Enzyme N6-(lipoyl)lysine <=> [Dihydrolipoyllysine-residue succinyltransferase] S-succinyldihydrolipoyllysine + CO2 (R01700, EC 1.2.4.2). Catalysed by 2-oxoglutarate dehydrogenase E1 component: MKS88_001379.
5. [Dihydrolipoyllysine-residue succinyltransferase] S-succinyldihydrolipoyllysine <=> Succinyl-CoA + Enzyme N6-(dihydrolipoyl)lysine. Succinyl-CoA + Enzyme N6-(dihydrolipoyl)lysine <=> CoA + [Dihydrolipoyllysine-residue succinyltransferase] S-succinyldihydrolipoyllysine (R02570, EC 2.3.1.61). Catalysed by 2-oxoglutarate dehydrogenase E2 component (dihydrolipoamide succinyltransferase): MKS88_005442 (92373529).
6. Enzyme N6-(dihydrolipoyl)lysine <=> Enzyme N6-(lipoyl)lysine. Reaction R07618 (MKS88_001440, MKS88_005712), as in step 4 of reaction sequence 2.
7. Succinyl-CoA <=> Succinate. GTP + Succinate + CoA <=> GDP + Orthophosphate + Succinyl-CoA (R00432, EC 6.2.1.4). Catalysed by succinyl-CoA synthetase alpha subunit: MKS88_002690 (92370778); succinyl-CoA synthetase beta subunit: MKS88_004922 (92373009). Alternatively: ITP + Succinate + CoA <=> IDP + Orthophosphate + Succinyl-CoA (R00727, EC 6.2.1.4). Catalysed by succinyl-CoA synthetase alpha subunit: MKS88_002690; succinyl-CoA synthetase beta subunit: MKS88_004922.
8. Succinate <=> Fumarate. Quinone + Succinate <=> Hydroquinone + Fumarate (R02164, EC 1.3.5.1). Catalysed by succinate dehydrogenase (ubiquinone) flavoprotein subunit: MKS88_003405 (92371492); succinate dehydrogenase (ubiquinone) iron-sulfur subunit: MKS88_005536 (92373623).
9. Fumarate <=> (S)-Malate. (S)-Malate <=> Fumarate + H2O (R01082, EC 4.2.1.2). Catalysed by fumarate hydratase, class I: MKS88_002056 (92370144).
10. (S)-Malate => Oxaloacetate. (S)-Malate + Quinone <=> Oxaloacetate + Hydroquinone (R00361, EC 1.1.5.4). Catalysed by malate dehydrogenase (quinone): MKS88_003800 (92371887).

Further reactions
  Oxaloacetate => Phosphoenolpyruvate. ATP + Oxaloacetate <=> ADP + Phosphoenolpyruvate + CO2 (R00341, EC 4.1.1.49). Catalysed by phosphoenolpyruvate carboxykinase (ATP): MKS88_004160 (92372247).

The pathway described above: Citrate cycle (TCA cycle) - Plasmodium brasilianum
KEGG pathway pbrs00020
Class: Metabolism > Carbohydrate metabolism

The citrate cycle (TCA cycle, Krebs cycle) is an important aerobic pathway for the final steps of the oxidation of carbohydrates and fatty acids. The cycle starts with acetyl-CoA, the activated form of acetate, derived from glycolysis and pyruvate oxidation for carbohydrates and from beta oxidation of fatty acids. The two-carbon acetyl group in acetyl-CoA is transferred to the four-carbon compound of oxaloacetate to form the six-carbon compound of citrate. In a series of reactions two carbons in citrate are oxidized to CO2 and the reaction pathway supplies NADH for use in the oxidative phosphorylation and other metabolic processes. The pathway also supplies important precursor metabolites including 2-oxoglutarate. At the end of the cycle the remaining four-carbon part is transformed back to oxaloacetate. According to the genome sequence data, many organisms seem to lack genes for the full cycle, but contain genes for specific segments.

Modules complete in this genome
  Citrate cycle, first carbon oxidation, oxaloacetate => 2-oxoglutarate (M00010)
  Pyruvate oxidation, pyruvate => acetyl-CoA (M00307)
